Pathway: Selenocompound metabolism - Maricurvus nonylphenolicus
KEGG pathway mny00450
Organism: Maricurvus nonylphenolicus (Prokaryotes > Bacteria > other Gammaproteobacteria > Maricurvus)
Projected from a reference pathway through KEGG orthologs, so not all of it need apply to this organism.
Only part of this genome's gene assignments is listed here.
Class: Metabolism > Metabolism of other amino acids

[Reactions]
L-Selenocysteine => L-Alanine + Hydrogen selenide. L-Selenocysteine + Reduced acceptor <=> Hydrogen selenide + L-Alanine + Acceptor (R03599, EC 4.4.1.16). Catalysed by cysteine desulfurase / selenocysteine lyase: R50073_11060.
Selenate => Adenylyl selenate. ATP + Selenate <=> Diphosphate + Adenylyl selenate (R04929, EC 2.7.7.4). Catalysed by sulfate adenylyltransferase subunit 2: cysD (R50073_27040).
Selenohomocysteine => L-Selenomethionine. Selenohomocysteine + 5-Methyltetrahydropteroyltri-L-glutamate <=> L-Selenomethionine + Tetrahydropteroyltri-L-glutamate (R09365, EC 2.1.1.13). Catalysed by 5-methyltetrahydrofolate--homocysteine methyltransferase: metH (R50073_23070).
L-Selenomethionine => Selenomethionyl-tRNA(Met). ATP + L-Selenomethionine + tRNA(Met) <=> AMP + Diphosphate + Selenomethionyl-tRNA(Met) (R04773, EC 6.1.1.10). Catalysed by methionyl-tRNA synthetase: metG (R50073_37810).
Selenite => Hydrogen selenide. Hydrogen selenide + 3 NADP+ + 3 H2O <=> Selenite + 3 NADPH + 5 H+ (R03596, EC 1.8.1.9). Catalysed by thioredoxin reductase (NADPH): trxB (R50073_23940).
Methylselenic acid => Methaneselenol. 2 NADPH + 2 H+ + Methylselenic acid <=> 2 NADP+ + 2 H2O + Methaneselenol (R09372, EC 1.8.1.9). Catalysed by thioredoxin reductase (NADPH): trxB.
